Organism: Allomuricauda ruestringensis DSM 13258. Proteins placed by automatic annotation (unreviewed entries).

Member: thymidylate synthase (EC 2.1.1.45). Genes: thyA (Murru_1938, G2PKF8)
  dUMP + (6R)-5,10-methylene-5,6,7,8-tetrahydrofolate = 7,8-dihydrofolate + dTMP [RHEA:12104]

Pathway: dTTP biosynthesis (pyrimidine metabolism) in Allomuricauda ruestringensis DSM 13258.
